# RNA biosynthesis > transcriptional regulation > NF-Y transcription factor complex > component NF-YB

Organism: Panicum hallii
Source: MapMan bin assignment (PLAZA 5.0)

Genes assigned to this bin (13):
- Pahal.1G378100
- Pahal.1G378200
- Pahal.2G442000
- Pahal.3G173000
- Pahal.3G247800
- Pahal.4G179000
- Pahal.4G210900
- Pahal.5G027800
- Pahal.5G027900
- Pahal.5G101700
- Pahal.6G050800
- Pahal.6G081600
- Pahal.9G431700

Identifier: 15.5.49.2
Parent bin: RNA biosynthesis > transcriptional regulation > NF-Y transcription factor complex
